Lipoprotein biosynthesis (signal peptide cleavage) in Moellerella wisconsensis ATCC 35017

Class: Protein modification. Proteins placed by automatic annotation (unreviewed entries).

Other members. Genes: lspA (M992_1050, A0A0N0Z8J6)
